One subsystem of EMBL GEMs Octadecabacter temperatus SB1, a genome-scale metabolic model of Octadecabacter temperatus SB1: 47 reactions and 46 genes.
The model file names no subsystems; reactions are grouped by the subsystem or pathway that their identifiers have in BiGG, VMH, KEGG or MetaCyc, so a group may be only a fragment of its pathway.

reaction | equation | compartment | EC | gene rule | PMID
2 Phosphoglycolate transport inout via proton symport | H+ [extracellular space] + 2-Phosphoglycolate [extracellular space] <-> 2-Phosphoglycolate [cytosol] + H+ [cytosol] | several | - | - | -
3  AMP transport inout via proton symport | 3'-AMP [extracellular space] + H+ [extracellular space] <-> H+ [cytosol] + 3'-AMP [cytosol] | several | - | - | -
3  CMP transport in via proton symport | 3'-cmp [extracellular space] + H+ [extracellular space] <-> H+ [cytosol] + 3'-cmp [cytosol] | several | - | - | -
Guanosine 3  phsophate transport inout via proton symport | 3'-GMP [extracellular space] + H+ [extracellular space] <-> H+ [cytosol] + 3'-GMP [cytosol] | several | - | - | -
3  UMP transport in via proton symport | 3'-UMP [extracellular space] + H+ [extracellular space] <-> H+ [cytosol] + 3'-UMP [cytosol] | several | - | - | -
Acetoin transport via ABC system | ATP [cytosol] + H2O [cytosol] + R Acetoin [extracellular space] -> ADP [cytosol] + H+ [cytosol] + Phosphate [cytosol] + R Acetoin [cytosol] | several | - | - | -
L-arabinose transport via proton symport | L-Arabinose [extracellular space] + H+ [extracellular space] <-> L-Arabinose [cytosol] + H+ [cytosol] | several | - | WP_049834387.1 | -
L asparagine reversible transport via proton symport | L-Asparagine [extracellular space] + H+ [extracellular space] <-> L-Asparagine [cytosol] + H+ [cytosol] | several | - | - | -
Choline sulfate transport in via ABC system | ATP [cytosol] + H2O [cytosol] + Choline sulfate [extracellular space] -> ADP [cytosol] + H+ [cytosol] + Phosphate [cytosol] + Choline sulfate [cytosol] | several | - | - | -
Copper export via ATPase | ATP [cytosol] + Cu2+ [cytosol] + H2O [cytosol] -> ADP [cytosol] + H+ [cytosol] + Phosphate [cytosol] + Cu2+ [extracellular space] | several | 3.6.3.4 | WP_049835525.1 | -
Diacetyl transport out via proton antiport | H+ [extracellular space] + Diacetyl [cytosol] -> H+ [cytosol] + Diacetyl [extracellular space] | several | - | - | -
Dihydroxyacetone transport via facilitated diffusion | Dihydroxyacetone [extracellular space] <-> Dihydroxyacetone [cytosol] | several | - | - | -
Dipeptide transport via ABC system  cgly | ATP [cytosol] + H2O [cytosol] + Cys-Gly [extracellular space] -> ADP [cytosol] + Cys-Gly [cytosol] + H+ [cytosol] + Phosphate [cytosol] | several | - | WP_049834079.1 and WP_049834273.1 and WP_049834980.1 and WP_049835560.1 | -
D-serine transport via proton symport | H+ [extracellular space] + D-Serine [extracellular space] <-> H+ [cytosol] + D-Serine [cytosol] | several | - | - | -
1-deoxy-d-xyluose transport | 1-deoxy-D-xylulose [extracellular space] <-> 1-deoxy-D-xylulose [periplasm] | several | - | - | -
Iron (II) transport via ABC system | ATP [cytosol] + H2O [cytosol] + Fe2+ [extracellular space] -> ADP [cytosol] + Fe2+ [cytosol] + H+ [cytosol] + Phosphate [cytosol] | several | - | WP_049834432.1 or (WP_049835380.1 and WP_049836118.1 and WP_082166473.1) | -
D-fructose transport via PEP:Pyr PTS | Phosphoenolpyruvate [cytosol] + D-Fructose [extracellular space] -> D-Fructose 1-phosphate [cytosol] + Pyruvate [cytosol] | several | - | WP_049835828.1 or (WP_049833251.1 and WP_049833729.1 and WP_049835828.1) | -
D-galactose transport via ABC system | ATP [cytosol] + H2O [cytosol] + D-Galactose [extracellular space] -> ADP [cytosol] + D-Galactose [cytosol] + H+ [cytosol] + Phosphate [cytosol] | several | 3.6.3.17 | WP_049836167.1 or (WP_049833626.1 and WP_049835391.1 and WP_049836167.1) | -
D-galactonate transport via proton symport, reversible | D-Galactonate [extracellular space] + H+ [extracellular space] <-> D-Galactonate [cytosol] + H+ [cytosol] | several | - | - | -
Galactarate transport in via proton symport | H+ [extracellular space] + D Galactarate [extracellular space] -> H+ [cytosol] + D Galactarate [cytosol] | several | - | - | -
D-galacturonate transport via proton symport, reversible | D-Galacturonate [extracellular space] + H+ [extracellular space] <-> D-Galacturonate [cytosol] + H+ [cytosol] | several | - | WP_049833131.1 | -
D-glucose transport via ABC system | ATP [cytosol] + H2O [cytosol] + D-Glucose [extracellular space] -> ADP [cytosol] + D-Glucose [cytosol] + H+ [cytosol] + Phosphate [cytosol] | several | 3.6.3.17 | WP_049833360.1 and WP_049833361.1 and WP_049835316.1 | -
D-glucuronate transport via proton symport, reversible | D-Glucuronate [extracellular space] + H+ [extracellular space] <-> D-Glucuronate [cytosol] + H+ [cytosol] | several | - | WP_049833131.1 | -
L-glutamate transport via ABC system | ATP [cytosol] + H2O [cytosol] + L-Glutamate [extracellular space] -> ADP [cytosol] + L-Glutamate [cytosol] + H+ [cytosol] + Phosphate [cytosol] | several | 3.6.3.21 | WP_049835298.1 and WP_049836166.1 | -
Glycine transport via ABC system | ATP [cytosol] + H2O [cytosol] + Glycine [periplasm] -> ADP [cytosol] + Glycine [cytosol] + H+ [cytosol] + Phosphate [cytosol] | several | - | WP_049833322.1 and WP_049833323.1 and WP_049833325.1 and WP_082166495.1 | -
Glycine betaine transport via proton symport, reversible | Glycine betaine [extracellular space] + H+ [extracellular space] <-> Glycine betaine [cytosol] + H+ [cytosol] | several | - | WP_049833061.1 | -
Glycerol transport via uniport (facilitated diffusion) | Glycerol [extracellular space] -> Glycerol [cytosol] | several | - | WP_049834382.1 | -
Hexanesulfonate transport via ABC system | ATP [cytosol] + H2O [cytosol] + Hexanesulfonate [extracellular space] -> ADP [cytosol] + H+ [cytosol] + Phosphate [cytosol] + Hexanesulfonate [cytosol] | several | - | - | -
Lactose transport via ABC system (import) | ATP [cytosol] + H2O [cytosol] + Lactose [extracellular space] -> ADP [cytosol] + H+ [cytosol] + Lactose [cytosol] + Phosphate [cytosol] | several | - | WP_049835318.1 and WP_049835320.1 and WP_082166468.1 | -
MAN6P transport inout via proton symport | H+ [extracellular space] + D-Mannose 6-phosphate [extracellular space] <-> H+ [cytosol] + D-Mannose 6-phosphate [cytosol] | several | - | - | -
Magnesium transport in/out via permease (no H+) | Magnesium [extracellular space] -> Magnesium [cytosol] | several | - | WP_049833853.1 | -
Ammonia ireversible transport (periplasm) | H+ [periplasm] + Ammonium [periplasm] -> H+ [cytosol] + Ammonium [cytosol] | several | - | WP_049833176.1 | -
Nickel transport via ABC system | ATP [cytosol] + H2O [cytosol] + Nickel [extracellular space] -> ADP [cytosol] + H+ [cytosol] + Nickel [cytosol] + Phosphate [cytosol] | several | 3.6.3.24 | - | -
O-antigen unit (O5) translocase | H+ [periplasm] + Undecaprenyl diphosphate galactose-rhamnose-mannose-abequose-acetyl [cytosol] -> H+ [cytosol] + Undecaprenyl diphosphate galactose-rhamnose-mannose-abequose-acetyl [periplasm] | several | - | - | -
O-antigen unit (O5) translocase | Undecaprenyl diphosphate galactose-rhamnose-mannose-abequose-acetyl [periplasm] -> Undecaprenyl diphosphate galactose-rhamnose-mannose-abequose-acetyl [extracellular space] | several | - | - | -
Phosphate transport via ABC system | ATP [cytosol] + H2O [cytosol] + Phosphate [extracellular space] -> ADP [cytosol] + H+ [cytosol] + 2 Phosphate [cytosol] | several | 3.6.3.27 | WP_049834339.1 | -
Putrescine transport via ABC system | ATP [cytosol] + H2O [cytosol] + Putrescine [extracellular space] -> ADP [cytosol] + H+ [cytosol] + Phosphate [cytosol] + Putrescine [cytosol] | several | 3.6.3.31 | WP_049834342.1 and WP_049834343.1 and WP_049834344.1 and WP_082166513.1 | -
Agmatine/putrescine antiporter (periplasm) | Putrescine [cytosol] + Agmatine [periplasm] <-> Agmatine [cytosol] + Putrescine [periplasm] | several | - | WP_049835006.1 | -
Raffinose transport in via proton symport | H+ [extracellular space] + Raffinose [extracellular space] -> H+ [cytosol] + Raffinose [cytosol] | several | - | - | -
D-ribose transport via ABC system | ATP [cytosol] + H2O [cytosol] + D-Ribose [extracellular space] -> ADP [cytosol] + H+ [cytosol] + Phosphate [cytosol] + D-Ribose [cytosol] | several | 3.6.3.17 | WP_049833360.1 and WP_049833361.1 and WP_049835316.1 | -
Sulfate transport in via proton symport | H+ [extracellular space] + Sulfate [extracellular space] -> H+ [cytosol] + Sulfate [cytosol] | several | - | WP_049833732.1 or WP_049835443.1 | -
Spermidine transport via ABC system | ATP [cytosol] + H2O [cytosol] + Spermidine [extracellular space] -> ADP [cytosol] + H+ [cytosol] + Phosphate [cytosol] + Spermidine [cytosol] | several | 3.6.3.31 | - | -
Sulfur diffusion | Sulfur [extracellular space] <-> Sulfur [cytosol] | several | - | none (spontaneous) | -
Thiamine transport via ABC system | ATP [cytosol] + H2O [cytosol] + Thiamin [extracellular space] -> ADP [cytosol] + H+ [cytosol] + Phosphate [cytosol] + Thiamin [cytosol] | several | - | WP_049835792.1 and WP_049835793.1 and WP_049835794.1 | -
Trehalose  transport via ABC system | ATP [cytosol] + H2O [cytosol] + Trehalose [extracellular space] -> ADP [cytosol] + H+ [cytosol] + Phosphate [cytosol] + Trehalose [cytosol] | several | - | WP_049833360.1 and WP_049833361.1 and WP_049835316.1 | -
Xanthine transport in via proton symport | H+ [extracellular space] + Xanthine [extracellular space] -> H+ [cytosol] + Xanthine [cytosol] | several | - | WP_049833412.1 | -
D-xylose transport via ABC system | ATP [cytosol] + H2O [cytosol] + D-Xylose [extracellular space] -> ADP [cytosol] + H+ [cytosol] + Phosphate [cytosol] + D-Xylose [cytosol] | several | - | (WP_049833360.1 and WP_049833361.1 and WP_049835316.1) or (WP_049833626.1 and WP_049833628.1 and WP_049835391.1) | -

Genes: WP_049835006.1, WP_049834387.1, WP_049835525.1, WP_049834079.1, WP_049834273.1, WP_049834980.1, WP_049835560.1, WP_049834432.1, WP_049835380.1, WP_049836118.1, WP_082166473.1, WP_049835828.1, WP_049833251.1, WP_049833729.1, WP_049836167.1, WP_049833626.1, WP_049835391.1, WP_049833131.1, WP_049833360.1, WP_049833361.1, WP_049835316.1, WP_049835298.1, WP_049836166.1, WP_049833322.1, WP_049833323.1, WP_049833325.1, WP_082166495.1, WP_049833061.1, WP_049834382.1, WP_049835318.1, WP_049835320.1, WP_082166468.1, WP_049833853.1, WP_049833176.1, WP_049834339.1, WP_049834342.1, WP_049834343.1, WP_049834344.1, WP_082166513.1, WP_049833732.1, WP_049835443.1, WP_049835792.1, WP_049835793.1, WP_049835794.1, WP_049833412.1, WP_049833628.1

Subsystem: Transport